Tetrahydrofolate interconversion in Acyrthosiphon pisum

Class: One-carbon metabolism. Proteins placed by automatic annotation (unreviewed entries).

Other members. Genes: C4WVD4
